Organism: Acer truncatum
Source: MapMan bin assignment (PLAZA 5.0)

Genes assigned to this bin (3):
- Atru.chr13.766
- Atru.chr13.768
- Atru.chr3.245

MapMan bin: Chromatin organisation > post-translational histone modification > histone acetylation > NuA4 histone acetyltransferase complex > TINTIN module > methylation reader component MRG
Identifier: 12.3.1.1.3.2
Parent bin: Chromatin organisation > post-translational histone modification > histone acetylation > NuA4 histone acetyltransferase complex > TINTIN module
